Organism: Homo sapiens
Evidence: text mining, prediction, high-throughput screens or automatic expansion of pathway diagrams; not curated as such by hand

Text-mined or predicted regulation:
1. Transcription factors without a cited paper, each regulates transcription of [this gene product]: E2F1 [PAZAR, DoRothEA confidence D]

Intercellular roles and location: cell surface, extracellular, plasma membrane, plasma membrane transmembrane, receptor, transmembrane

Target: OR2Y1
Identifier: Q8NGV0
Protein name: Olfactory receptor 2Y1